# LOC103829019 targets

Organism: Brassica rapa
Source: PlantRegMap

Genes with the motif in their promoter (867):
LOC103249153 LOC103827639 LOC103827682 LOC103827713 LOC103827727 LOC103827819 LOC103828039 LOC103828042 LOC103828071 LOC103828158 LOC103828249 LOC103828280 LOC103828297 LOC103828426 LOC103828671 LOC103828672 LOC103828682 LOC103828693 LOC103828716 LOC103828887 LOC103828969 LOC103829010 LOC103829061 LOC103829156 LOC103829232
LOC103829299 LOC103829441 LOC103829445 LOC103829611 LOC103829623 LOC103829747 LOC103829749 LOC103829891 LOC103829897 LOC103829901 LOC103829913 LOC103829959 LOC103829983 LOC103830130 LOC103830204 LOC103830277 LOC103830297 LOC103830377 LOC103830495 LOC103830566 LOC103830605 LOC103830663 LOC103830763 LOC103830769 LOC103830784
LOC103830817 LOC103830976 LOC103831063 LOC103831139 LOC103831245 LOC103831274 LOC103831277 LOC103831307 LOC103831351 LOC103831394 LOC103831450 LOC103831492 LOC103831587 LOC103831590 LOC103831652 LOC103831801 LOC103831843 LOC103831888 LOC103831889 LOC103831912 LOC103831913 LOC103831921 LOC103831992 LOC103832007 LOC103832050
LOC103832071 LOC103832072 LOC103832122 LOC103832219 LOC103832241 LOC103832254 LOC103832292 LOC103832319 LOC103832394 LOC103832448 LOC103832459 LOC103832578 LOC103832632 LOC103832779 LOC103832781 LOC103832782 LOC103832789 LOC103832840 LOC103832841 LOC103832870 LOC103832931 LOC103832967 LOC103833029 LOC103833087 LOC103833134
LOC103833168 LOC103833175 LOC103833212 LOC103833287 LOC103833578 LOC103833634 LOC103833823 LOC103833919 LOC103834072 LOC103834145 LOC103834178 LOC103834409 LOC103834524 LOC103834572 LOC103834577 LOC103834643 LOC103834673 LOC103834815 LOC103834863 LOC103834917 LOC103834958 LOC103834960 LOC103834980 LOC103835002 LOC103835210
LOC103835283 LOC103835309 LOC103835311 LOC103835554 LOC103835620 LOC103835631 LOC103835642 LOC103835682 LOC103835720 LOC103835826 LOC103835836 LOC103835917 LOC103835960 LOC103836002 LOC103836004 LOC103836029 LOC103836047 LOC103836119 LOC103836120 LOC103836123 LOC103836173 LOC103836232 LOC103836233 LOC103836237 LOC103836271
LOC103836275 LOC103836340 LOC103836363 LOC103836386 LOC103836403 LOC103836573 LOC103836633 LOC103836656 LOC103836686 LOC103836835 LOC103836852 LOC103836868 LOC103836921 LOC103836969 LOC103837070 LOC103837190 LOC103837211 LOC103837247 LOC103837318 LOC103837336 LOC103837379 LOC103837548 LOC103837676 LOC103837713 LOC103837761
LOC103837783 LOC103837812 LOC103837836 LOC103837906 LOC103837933 LOC103838067 LOC103838188 LOC103838367 LOC103838472 LOC103838480 LOC103838553 LOC103838605 LOC103838607 LOC103838613 LOC103838698 LOC103838796 LOC103838800 LOC103838896 LOC103838962 LOC103839128 LOC103839184 LOC103839365 LOC103839410 LOC103839522 LOC103839524
LOC103839549 LOC103839597 LOC103839630 LOC103839638 LOC103839846 LOC103839847 LOC103839857 LOC103840052 LOC103840105 LOC103840177 LOC103840291 LOC103840376 LOC103840502 LOC103840503 LOC103840552 LOC103840565 LOC103840582 LOC103840659 LOC103840703 LOC103840804 LOC103840809 LOC103840838 LOC103840984 LOC103841082 LOC103841128
LOC103841255 LOC103841307 LOC103841436 LOC103841601 LOC103841616 LOC103841667 LOC103841901 LOC103841962 LOC103842031 LOC103842052 LOC103842073 LOC103842106 LOC103842200 LOC103842203 LOC103842227 LOC103842423 LOC103842512 LOC103842527 LOC103842602 LOC103842732 LOC103842791 LOC103842850 LOC103842894 LOC103842924 LOC103842965
LOC103842988 LOC103843035 LOC103843075 LOC103843112 LOC103843193 LOC103843224 LOC103843353 LOC103843483 LOC103843572 LOC103843650 LOC103843717 LOC103843747 LOC103843750 LOC103843768 LOC103843769 LOC103843773 LOC103843779 LOC103843791 LOC103843793 LOC103843895 LOC103843898 LOC103843992 LOC103844060 LOC103844067 LOC103844111
LOC103844115 LOC103844139 LOC103844193 LOC103844204 LOC103844213 LOC103844227 LOC103844305 LOC103844334 LOC103844342 LOC103844439 LOC103844509 LOC103844558 LOC103844591 LOC103844596 LOC103844617 LOC103844634 LOC103844848 LOC103844869 LOC103844952 LOC103845020 LOC103845035 LOC103845152 LOC103845189 LOC103845215 LOC103845310
LOC103845311 LOC103845319 LOC103845365 LOC103845391 LOC103845496 LOC103845508 LOC103845551 LOC103845655 LOC103845659 LOC103845660 LOC103845693 LOC103845698 LOC103845714 LOC103845738 LOC103845801 LOC103845875 LOC103846167 LOC103846365 LOC103846382 LOC103846422 LOC103846423 LOC103846429 LOC103846439 LOC103846451 LOC103846491
LOC103846515 LOC103846522 LOC103846563 LOC103846604 LOC103846608 LOC103846733 LOC103846742 LOC103846751 LOC103846782 LOC103846789 LOC103846811 LOC103846833 LOC103846917 LOC103846987 LOC103846991 LOC103846992 LOC103847048 LOC103847055 LOC103847068 LOC103847208 LOC103847237 LOC103847276 LOC103847290 LOC103847334 LOC103847341
LOC103847348 LOC103847358 LOC103847360 LOC103847372 LOC103847440 LOC103847490 LOC103847617 LOC103847673 LOC103847817 LOC103847874 LOC103847899 LOC103848174 LOC103848194 LOC103848214 LOC103848270 LOC103848372 LOC103848400 LOC103848439 LOC103848545 LOC103848652 LOC103848945 LOC103848954 LOC103848960 LOC103849100 LOC103849106
LOC103849263 LOC103849266 LOC103849467 LOC103849590 LOC103849636 LOC103849674 LOC103849707 LOC103849708 LOC103849760 LOC103849866 LOC103850056 LOC103850095 LOC103850161 LOC103850248 LOC103850294 LOC103850317 LOC103850325 LOC103850331 LOC103850340 LOC103850426 LOC103850491 LOC103850493 LOC103850565 LOC103850597 LOC103850618
LOC103850650 LOC103850682 LOC103850702 LOC103850741 LOC103850748 LOC103850797 LOC103850908 LOC103850921 LOC103851001 LOC103851019 LOC103851028 LOC103851030 LOC103851051 LOC103851098 LOC103851186 LOC103851265 LOC103851327 LOC103851359 LOC103851396 LOC103851480 LOC103851538 LOC103851630 LOC103851690 LOC103851753 LOC103851785
LOC103851863 LOC103851900 LOC103852093 LOC103852187 LOC103852189 LOC103852195 LOC103852207 LOC103852618 LOC103852663 LOC103852691 LOC103852709 LOC103852723 LOC103852782 LOC103852783 LOC103852832 LOC103852965 LOC103853035 LOC103853040 LOC103853092 LOC103853125 LOC103853378 LOC103853384 LOC103853408 LOC103853438 LOC103853448
LOC103853465 LOC103853470 LOC103853488 LOC103853572 LOC103853584 LOC103853609 LOC103853635 LOC103853665 LOC103853701 LOC103853739 LOC103853783 LOC103853812 LOC103853907 LOC103853962 LOC103853992 LOC103854131 LOC103854207 LOC103854212 LOC103854214 LOC103854237 LOC103854290 LOC103854412 LOC103854499 LOC103854502 LOC103854507
LOC103854523 LOC103854609 LOC103854649 LOC103854783 LOC103854877 LOC103854926 LOC103854964 LOC103854979 LOC103854998 LOC103855032 LOC103855042 LOC103855182 LOC103855230 LOC103855267 LOC103855281 LOC103855302 LOC103855312 LOC103855341 LOC103855395 LOC103855396 LOC103855503 LOC103855513 LOC103855577 LOC103855674 LOC103855781
LOC103855790 LOC103855864 LOC103855873 LOC103855970 LOC103855972 LOC103856045 LOC103856057 LOC103856060 LOC103856071 LOC103856102 LOC103856165 LOC103856177 LOC103856209 LOC103856245 LOC103856284 LOC103856322 LOC103856364 LOC103856378 LOC103856406 LOC103856407 LOC103856454 LOC103856501 LOC103856517 LOC103856552 LOC103856565
LOC103856620 LOC103856843 LOC103856901 LOC103856939 LOC103857073 LOC103857224 LOC103857298 LOC103857327 LOC103857674 LOC103857708 LOC103857778 LOC103857805 LOC103857823 LOC103857831 LOC103857901 LOC103857957 LOC103857962 LOC103857982 LOC103858045 LOC103858101 LOC103858126 LOC103858236 LOC103858322 LOC103858352 LOC103858353
LOC103858401 LOC103858570 LOC103858703 LOC103858740 LOC103858809 LOC103858853 LOC103859038 LOC103859077 LOC103859086 LOC103859126 LOC103859146 LOC103859227 LOC103859249 LOC103859259 LOC103859303 LOC103859337 LOC103859405 LOC103859417 LOC103859578 LOC103859635 LOC103859654 LOC103859655 LOC103859697 LOC103859780 LOC103859782
LOC103859852 LOC103859882 LOC103859968 LOC103860021 LOC103860052 LOC103860077 LOC103860102 LOC103860171 LOC103860189 LOC103860216 LOC103860234 LOC103860335 LOC103860462 LOC103860522 LOC103860578 LOC103860599 LOC103860611 LOC103860612 LOC103860674 LOC103860714 LOC103860734 LOC103860818 LOC103860826 LOC103860876 LOC103860960
LOC103861040 LOC103861052 LOC103861073 LOC103861083 LOC103861105 LOC103861136 LOC103861186 LOC103861248 LOC103861352 LOC103861494 LOC103861529 LOC103861623 LOC103861678 LOC103861681 LOC103861687 LOC103861696 LOC103861703 LOC103861742 LOC103861810 LOC103861839 LOC103861895 LOC103861908 LOC103862015 LOC103862067 LOC103862095
LOC103862098 LOC103862127 LOC103862130 LOC103862140 LOC103862149 LOC103862217 LOC103862227 LOC103862255 LOC103862304 LOC103862485 LOC103862598 LOC103862615 LOC103862624 LOC103862638 LOC103862649 LOC103862669 LOC103862756 LOC103862814 LOC103862861 LOC103862903 LOC103862988 LOC103862991 LOC103863074 LOC103863130 LOC103863229
LOC103863257 LOC103863325 LOC103863327 LOC103863331 LOC103863339 LOC103863344 LOC103863367 LOC103863374 LOC103863390 LOC103863654 LOC103863688 LOC103863750 LOC103863813 LOC103863833 LOC103863989 LOC103864015 LOC103864048 LOC103864107 LOC103864122 LOC103864147 LOC103864185 LOC103864188 LOC103864366 LOC103864432 LOC103864482
LOC103864487 LOC103864496 LOC103864532 LOC103864570 LOC103864717 LOC103864749 LOC103864978 LOC103864991 LOC103865039 LOC103865045 LOC103865095 LOC103865343 LOC103865353 LOC103865413 LOC103865562 LOC103865565 LOC103865586 LOC103865753 LOC103865784 LOC103865785 LOC103865795 LOC103865885 LOC103865903 LOC103865930 LOC103865948
LOC103866046 LOC103866065 LOC103866158 LOC103866193 LOC103866237 LOC103866255 LOC103866271 LOC103866374 LOC103866376 LOC103866410 LOC103866506 LOC103866638 LOC103866689 LOC103866698 LOC103866887 LOC103866898 LOC103866910 LOC103866920 LOC103866962 LOC103866963 LOC103867006 LOC103867043 LOC103867122 LOC103867161 LOC103867169
LOC103867188 LOC103867244 LOC103867266 LOC103867478 LOC103867637 LOC103867726 LOC103867920 LOC103867956 LOC103868035 LOC103868286 LOC103868390 LOC103868452 LOC103868454 LOC103868455 LOC103868517 LOC103868582 LOC103868693 LOC103868755 LOC103868846 LOC103868847 LOC103868866 LOC103868874 LOC103869012 LOC103869041 LOC103869109
LOC103869185 LOC103869210 LOC103869212 LOC103869213 LOC103869238 LOC103869328 LOC103869347 LOC103869429 LOC103869433 LOC103869795 LOC103869939 LOC103870081 LOC103870232 LOC103870259 LOC103870260 LOC103870269 LOC103870298 LOC103870362 LOC103870390 LOC103870428 LOC103870487 LOC103870492 LOC103870504 LOC103870516 LOC103870517
LOC103870553 LOC103870643 LOC103870663 LOC103870673 LOC103870678 LOC103870681 LOC103870774 LOC103870786 LOC103870908 LOC103870910 LOC103870966 LOC103871050 LOC103871144 LOC103871189 LOC103871263 LOC103871307 LOC103871429 LOC103871452 LOC103871484 LOC103871520 LOC103871652 LOC103871657 LOC103871663 LOC103871678 LOC103871682
LOC103871709 LOC103871754 LOC103871755 LOC103872011 LOC103872030 LOC103872114 LOC103872116 LOC103872128 LOC103872189 LOC103872196 LOC103872214 LOC103872241 LOC103872254 LOC103872257 LOC103872288 LOC103872367 LOC103872429 LOC103872436 LOC103872653 LOC103872835 LOC103872890 LOC103872925 LOC103873259 LOC103873374 LOC103873502
LOC103873649 LOC103873674 LOC103873767 LOC103873789 LOC103873869 LOC103874012 LOC103874065 LOC103874067 LOC103874072 LOC103874166 LOC103874250 LOC103874416 LOC103874452 LOC103874495 LOC103874641 LOC103874645 LOC103874665 LOC103874788 LOC103874887 LOC103875010 LOC103875043 LOC103875047 LOC103875053 LOC103875054 LOC103875135
LOC103875142 LOC103875308 LOC103875340 LOC103875415 LOC103875443 MIR5723 TRNAA-AGC TRNAA-UGC TRNAF-GAA TRNAG-GCC TRNAI-AAU TRNAK-UUU TRNAM-CAU TRNAP-AGG TRNAP-UGG TRNAV-UAC TRNAW-CCA
